Organism: Neolewinella marina. Proteins placed by automatic annotation (unreviewed entries).

Sub-pathway: 5-aminolevulinate from L-glutamyl-tRNA(Glu)
Step 1 of 2: glutamyl-tRNA reductase (EC 1.2.1.70). Genes: hemA (CGL56_07185, A0A2G0CGY0)
  (S)-4-amino-5-oxopentanoate + tRNA(Glu) + NADP(+) = L-glutamyl-tRNA(Glu) + NADPH + H(+) [RHEA:12344]
Step 2 of 2: glutamate-1-semialdehyde 2,1-aminomutase (EC 5.4.3.8). Genes: hemL (CGL56_15090, A0A2G0CCP7)
  (S)-4-amino-5-oxopentanoate = 5-aminolevulinate [RHEA:14265]

Sub-pathway: coproporphyrinogen-III from 5-aminolevulinate
Step 1 of 4: porphobilinogen synthase (EC 4.2.1.24). Genes: CGL56_12190 (A0A2G0CEN8)
  2 5-aminolevulinate = porphobilinogen + 2 H2O + H(+) [RHEA:24064]
Step 4 of 4: uroporphyrinogen decarboxylase (EC 4.1.1.37). Genes: hemE (CGL56_09705, A0A2G0CFJ2)
  uroporphyrinogen III + 4 H(+) = coproporphyrinogen III + 4 CO2 [RHEA:19865]

Sub-pathway: protoporphyrin-IX from protoporphyrinogen-IX
Step 1 of 1. Genes: CGL56_06795 (A0A2G0CGV7)
  protoporphyrinogen IX + 3 A = protoporphyrin IX + 3 AH2 [RHEA:62000]

Pathway: protoporphyrin-IX biosynthesis (porphyrin-containing compound metabolism) in Neolewinella marina.
